A KEGG organism pathway
Organism: Hydrogenovibrio marinus (Prokaryotes > Bacteria > other Gammaproteobacteria > Hydrogenovibrio)
Projected from a reference pathway through KEGG orthologs, so not all of it need apply to this organism.

Genes:
- fliE (HVMH_1488): flagellar hook-basal body complex protein FliE [K02408]
- fliF (HVMH_1487): flagellar M-ring protein [K02409]
- fliG (HVMH_1486): flagellar motor switch protein FliG [K02410]
- HVMH_1485: hypothetical protein [K02411]
- fliI (HVMH_1484): flagellum-specific ATP synthase [K02412; EC 7.4.2.8]
- HVMH_1483: hypothetical protein [K02413]
- HVMH_1482: hypothetical protein [K02414]
- HVMH_1478: hypothetical protein [K02415]
- fliM (HVMH_1477): flagellar motor switch protein FliM [K02416]
- fliN (HVMH_1476): flagellar motor switch protein FliN [K02417]
- HVMH_0841: hypothetical protein [K02418]
- fliP (HVMH_0842): flagellar biosynthetic protein FliP [K02419]
- fliQ (HVMH_0843): flagellar biosynthetic protein FliQ [K02420]
- fliR (HVMH_0844): flagellar biosynthetic protein FliR [K02421]
- flhA (HVMH_0846): flagellar biosynthesis protein FlhA [K02400]
- flhB (HVMH_0845): flagellar biosynthesis protein FlhB [K02401]
- HVMH_1529: hypothetical protein [K02386]
- HVMH_1526: flagellar basal body rod protein FlgB [K02387]
- flgC (HVMH_1525): flagellar basal-body rod protein FlgC [K02388]
- HVMH_1524: basal-body rod modification protein FlgD [K02389]
- flgE-1 (HVMH_1523): flagellar hook protein FlgE [K02390]
- HVMH_1522: flagellar basal body protein [K02391]
- flgG (HVMH_1521): flagellar basal-body rod protein FlgG [K02392]
- flgH (HVMH_1520): flagellar L-ring protein [K02393]
- flgI (HVMH_1519): flagellar P-ring protein [K02394]
- HVMH_1518: hypothetical protein [K02395]
- flgK (HVMH_1517): flagellar hook-associated protein 1 [K02396]
- flgL (HVMH_1516): flagellar hook-associated protein 3 [K02397]
- HVMH_1602: hypothetical protein [K09860]
- fliC_1 (HVMH_1495): flagellin [K02406]
- fliC_2 (HVMH_1496): flagellin [K02406]
- fliC_3 (HVMH_1497): flagellin [K02406]
- fliC_4 (HVMH_1643): flagellin [K02406]
- HVMH_1494: hypothetical protein [K02407]
- fliS (HVMH_1493): flagellar protein FliS [K02422]
- HVMH_2243: hypothetical protein [K02422]
- HVMH_1492: hypothetical protein [K02423]
- motA_1 (HVMH_0387): motility protein A [K02556]
- motA_2 (HVMH_0398): flagellar motor protein MotA [K02556]
- motA_3 (HVMH_1480): flagellar motor protein MotA [K02556]
- HVMH_1763: flagellar motor protein PomA [K02556]
- HVMH_0388: hypothetical protein [K02557]
- HVMH_0389: chemotaxis protein MotB [K02557]
- motB_1 (HVMH_0399): flagellar motor protein MotD [K02557]
- HVMH_1479: hypothetical protein [K02557]
- motB_2 (HVMH_1762): flagellar motor protein MotB [K02557]
- HVMH_1530: hypothetical protein [K02398]
- HVMH_1531: hypothetical protein [K02399]
- rpoD (HVMH_0454): RNA polymerase sigma factor RpoD [K03086]
- HVMH_1491: hypothetical protein [K10941]
- HVMH_1214: RNA polymerase sigma-54 factor [K03092]
- flrC (HVMH_1489): sigma-54-dependent Fis family transcriptional regulator [K10943]
- fliA (HVMH_0849): RNA polymerase sigma factor FliA [K02405]

This pathway is Flagellar assembly - Hydrogenovibrio marinus.
KEGG pathway hmar02040
Class: Cellular Processes > Cell motility
